Histidine metabolism - Rossellomorea vietnamensis
KEGG pathway bvq00340
Organism: Rossellomorea vietnamensis (Prokaryotes > Bacteria > Bacilli > Rossellomorea)
Projected from a reference pathway through KEGG orthologs, so not all of it need apply to this organism.
Class: Metabolism > Amino acid metabolism

[Histidine biosynthesis, PRPP => histidine (module M00026, complete in this genome)]
(1) 5-Phospho-alpha-D-ribose 1-diphosphate <=> 1-(5-Phospho-D-ribosyl)-ATP. 1-(5-Phospho-D-ribosyl)-ATP + Diphosphate <=> ATP + 5-Phospho-alpha-D-ribose 1-diphosphate (R01071, EC 2.4.2.17). Catalysed by ATP phosphoribosyltransferase: FHE72_20610; ATP phosphoribosyltransferase regulatory subunit: FHE72_20615.
(2) 1-(5-Phospho-D-ribosyl)-ATP => Phosphoribosyl-AMP. 1-(5-Phospho-D-ribosyl)-ATP + H2O <=> Phosphoribosyl-AMP + Diphosphate (R04035, EC 3.6.1.31). Catalysed by phosphoribosyl-AMP cyclohydrolase / phosphoribosyl-ATP pyrophosphohydrolase: FHE72_20580.
(3) Phosphoribosyl-AMP => 5-(5-Phospho-D-ribosylaminoformimino)-1-(5-phosphoribosyl)-imidazole-4-carboxamide. Phosphoribosyl-AMP + H2O <=> 5-(5-Phospho-D-ribosylaminoformimino)-1-(5-phosphoribosyl)-imidazole-4-carboxamide (R04037, EC 3.5.4.19). Catalysed by phosphoribosyl-AMP cyclohydrolase / phosphoribosyl-ATP pyrophosphohydrolase: FHE72_20580.
(4) 5-(5-Phospho-D-ribosylaminoformimino)-1-(5-phosphoribosyl)-imidazole-4-carboxamide <=> N-(5'-Phospho-D-1'-ribulosylformimino)-5-amino-1-(5''-phospho-D-ribosyl)-4-imidazolecarboxamide (R04640, EC 5.3.1.16). Catalysed by phosphoribosylformimino-5-aminoimidazole carboxamide ribotide isomerase: hisA (FHE72_20590).
(5) N-(5'-Phospho-D-1'-ribulosylformimino)-5-amino-1-(5''-phospho-D-ribosyl)-4-imidazolecarboxamide => D-erythro-1-(Imidazol-4-yl)glycerol 3-phosphate. N-(5'-Phospho-D-1'-ribulosylformimino)-5-amino-1-(5''-phospho-D-ribosyl)-4-imidazolecarboxamide + L-Glutamine <=> D-erythro-1-(Imidazol-4-yl)glycerol 3-phosphate + 1-(5'-Phosphoribosyl)-5-amino-4-imidazolecarboxamide + L-Glutamate (R04558, EC 4.3.2.10). Catalysed by imidazole glycerol-phosphate synthase subunit HisF: hisF (FHE72_20585); imidazole glycerol-phosphate synthase subunit HisH: hisH (FHE72_20595).
(6) D-erythro-1-(Imidazol-4-yl)glycerol 3-phosphate => 3-(Imidazol-4-yl)-2-oxopropyl phosphate. D-erythro-1-(Imidazol-4-yl)glycerol 3-phosphate <=> 3-(Imidazol-4-yl)-2-oxopropyl phosphate + H2O (R03457, EC 4.2.1.19). Catalysed by imidazoleglycerol-phosphate dehydratase: hisB (FHE72_20600).
(7) 3-(Imidazol-4-yl)-2-oxopropyl phosphate <=> L-Histidinol phosphate. L-Histidinol phosphate + 2-Oxoglutarate <=> 3-(Imidazol-4-yl)-2-oxopropyl phosphate + L-Glutamate (R03243, EC 2.6.1.9). Catalysed by histidinol-phosphate aminotransferase: FHE72_13945.
(8) L-Histidinol phosphate => L-Histidinol. L-Histidinol phosphate + H2O <=> L-Histidinol + Orthophosphate (R03013, EC 3.1.3.15). Catalysed by histidinol-phosphatase (PHP family): hisJ (FHE72_18065).
(9) L-Histidinol => L-Histidinal. L-Histidinol + NAD+ <=> L-Histidinal + NADH + H+ (R03012, EC 1.1.1.23). Catalysed by histidinol dehydrogenase: hisD (FHE72_20605).
(10) L-Histidinal => L-Histidine. L-Histidinal + H2O + NAD+ <=> L-Histidine + NADH + H+ (R01163, EC 1.1.1.23). Catalysed by histidinol dehydrogenase: hisD.

[Histidine degradation, histidine => N-formiminoglutamate => glutamate (module M00045, complete in this genome)]
(1) L-Histidine => Urocanate. L-Histidine <=> Urocanate + Ammonia (R01168, EC 4.3.1.3). Catalysed by histidine ammonia-lyase: hutH (FHE72_22135).
(2) Urocanate => 4-Imidazolone-5-propanoate. 4-Imidazolone-5-propanoate <=> Urocanate + H2O (R02914, EC 4.2.1.49). Catalysed by urocanate hydratase: hutU (FHE72_22130).
(3) 4-Imidazolone-5-propanoate => N-Formimino-L-glutamate. 4-Imidazolone-5-propanoate + H2O <=> N-Formimino-L-glutamate (R02288, EC 3.5.2.7). Catalysed by imidazolonepropionase: FHE72_22125.
(4) N-Formimino-L-glutamate => N-Formyl-L-glutamate. Reaction R02286. No gene is listed for this step.
(5) N-Formyl-L-glutamate => L-Glutamate. Reaction R00525. No gene is listed for this step.
- Alternative to steps 4-5: N-Formimino-L-glutamate => L-Glutamate. N-Formimino-L-glutamate + H2O <=> L-Glutamate + Formamide (R02285, EC 3.5.3.8). Catalysed by formiminoglutamase: hutG (FHE72_22120).

[Further reactions]
- Imidazole-4-acetaldehyde => Imidazole-4-acetate. Imidazole-4-acetaldehyde + NAD+ + H2O <=> Imidazole-4-acetate + NADH + H+ (R04065, EC 1.2.1.3). Catalysed by aldehyde dehydrogenase (NAD+): FHE72_02605, FHE72_12790, FHE72_19385.

[Other genes on the map]
- FHE72_11275: NAD(P)-binding protein [K03334; EC 1.4.3.2]

[Modules complete in this genome]
- Histidine biosynthesis, PRPP => histidine (M00026)
- Histidine degradation, histidine => N-formiminoglutamate => glutamate (M00045)
